A KEGG organism pathway
Organism: Oxyura jamaicensis (ruddy duck) (Eukaryotes > Animals > Birds > Anseriformes)
Projected from a reference pathway through KEGG orthologs, so not all of it need apply to this organism.
Only part of this genome's gene assignments is listed here.

Interactions and regulation (reference wiring, genes placed by orthology):
- Key: -> activation, -| inhibition, => induced expression, =| repressed expression, --- binding, -+- dissociation, ..> indirect effect, -/- lost interaction, ... state change.
- IL6 -> the complex of IL6ST + IL6R
- 118156588 [CCL19] -> ACKR4; CCR7
- 118161398 [IL7] -> IL7R
- IL12A/IL12B -> the complex of IL12RB2 + IL12RB1
- IFNG -> the complex of IFNGR2 + IFNGR1
- FASLG -> FAS
- TGFB2 is linked to TGFBR2/118169692 [TGFBR2] (relation type not given)
- TGFB3 is linked to TGFBR2/118169692 [TGFBR2] and the complex of ACVRL1 + TGFBR2/118169692 [TGFBR2] (relation type not given)
- GDF15 is linked to TGFBR2/118169692 [TGFBR2] (relation type not given)
- GDF5 -> the complex of BMPR1A + ACVR2A; the complex of BMPR1A + ACVR2B; the complex of BMPR1A + BMPR2; the complex of ACVR2A + BMPR1B; the complex of BMPR1B + ACVR2B; the complex of BMPR2 + BMPR1B
- GDF6 -> the complex of BMPR1A + ACVR2A; the complex of BMPR1A + ACVR2B; the complex of BMPR1A + BMPR2; the complex of ACVR2A + BMPR1B; the complex of BMPR1B + ACVR2B; the complex of BMPR2 + BMPR1B
- 118160017 [IL1B] -> the complex of IL1RAP + 118161185 [IL1R1]; IL1R2
- TNFSF15 -> TNFRSF25
- GDF2 is linked to the complex of ACVRL1 + ACVR2A and the complex of ACVRL1 + BMPR2 (relation type not given)
- INHA is linked to ACVR2A and ACVR2B (relation type not given)
- BMP3 is linked to ACVR2B (relation type not given)
- GDF7 -> the complex of BMPR1A + ACVR2A; the complex of BMPR1A + ACVR2B; the complex of BMPR1A + BMPR2; the complex of ACVR2A + BMPR1B; the complex of BMPR1B + ACVR2B; the complex of BMPR2 + BMPR1B
- 118157409 [CNTF] -> the complex of CNTFR + IL6ST
- LIF -> IL6ST
- NGF -> NGFR
- GDF10 is linked to the complex of ACVR1B + ACVR2A (relation type not given)
- TNFSF11 -> TNFRSF11B; TNFRSF11A
- INHBA is linked to the complex of ACVR1B + ACVR2A and the complex of ACVR1B + ACVR2B (relation type not given)
- 118177430 [NODAL] is linked to the complex of ACVR1B + ACVR2A, the complex of ACVR1B + ACVR2B, the complex of ACVR1C + ACVR2A and the complex of ACVR1C + ACVR2B (relation type not given)
- MSTN -> ACVR2B; the complex of ACVR1B + ACVR2B
- BMP5 -> ACVR2A; ACVR2B; BMPR2; the complex of BMPR1A + ACVR2A; the complex of BMPR1A + ACVR2B; the complex of BMPR1A + BMPR2; the complex of BMPR1B + ACVR2A; the complex of BMPR1B + ACVR2B; the complex of BMPR2 + BMPR1B
- BMP6 -> ACVR2A; ACVR2B; BMPR2; the complex of BMPR1A + ACVR2A; the complex of BMPR1A + ACVR2B; the complex of BMPR1A + BMPR2; the complex of BMPR1B + ACVR2A; the complex of BMPR1B + ACVR2B; the complex of BMPR2 + BMPR1B
- BMP7 -> ACVR2A; ACVR2B; BMPR2; the complex of BMPR1A + ACVR2A; the complex of BMPR1A + ACVR2B; the complex of BMPR1A + BMPR2; the complex of BMPR1B + ACVR2A; the complex of BMPR1B + ACVR2B; the complex of BMPR2 + BMPR1B
- 118177835 [BMP8] -> ACVR2A; ACVR2B; BMPR2; the complex of BMPR1A + ACVR2A; the complex of BMPR1A + ACVR2B; the complex of BMPR1A + BMPR2; the complex of BMPR1B + ACVR2A; the complex of BMPR1B + ACVR2B; the complex of BMPR2 + BMPR1B
- GDF9 is linked to the complex of ACVR1B + BMPR2 (relation type not given)
- CCL20 -> CCR6
- CX3CL1 -> 118163011 [CX3CR1]
- 118178727 [GH] -> GHR
- PRL/118174756 [PRL] -> PRLR
- 118178545 [IL20] -> the complex of IL20RA + IL20RB; IL20RB
- IL22 -> IL10RB
- IL16 -> CD4
- TNFSF13B -> TNFRSF17; TNFRSF13B
- AMH is linked to BMPR1A (relation type not given)
- 118170237 [IFNL2_3] -> IL10RB
- CSF1 -> CSF1R

Genes:
- NGF (118178628): nerve growth factor, beta [K02582]
- NGFR (118178895): tumor necrosis factor receptor superfamily member 16 [K02583]
- 118160201: tumor necrosis factor receptor superfamily member 1A [K03158]
- CD40 (118176914): tumor necrosis factor receptor superfamily member 5 [K03160]
- CCR6 (118165358): C-C chemokine receptor type 6 [K04181]
- CCR7 (118178811): C-C chemokine receptor type 7 [K04182]
- CCR10 (118178837): C-C chemokine receptor type 10 [K04185]
- ACKR4 (118161572): atypical chemokine receptor 4 [K04186]
- CXCR4 (118170213): C-X-C chemokine receptor type 4 [K04189]
- 118163011: CX3C chemokine receptor 1 [K04192]
- ACKR3 (118169912): C-X-C chemokine receptor type 7 (atypical chemokine receptor 3) [K04304]
- 118161185: interleukin 1 receptor type I [K04386]
- IL1R2 (118161244): interleukin 1 receptor type II [K04387]
- TGFBR2 (118161298): TGF-beta receptor type-2 [K04388; EC 2.7.11.30]
- 118169692: TGF-beta receptor type-2 [K04388; EC 2.7.11.30]
- FASLG (118170692): tumor necrosis factor ligand superfamily member 6 [K04389]
- FAS (118168982): tumor necrosis factor receptor superfamily member 6 [K04390]
- 118160017: interleukin 1 beta [K04519]
- BMP5 (118164806): bone morphogenetic protein 5 [K04663]
- GDF5 (118176819): growth differentiation factor 5 [K04664]
- AMH (118179075): anti-mullerian hormone [K04665]
- 118177430: nodal [K04666]
- INHBA (118162296): inhibin beta A chain [K04667]
- ACVR2A (118169566): activin receptor type-2A [K04670; EC 2.7.11.30]
- BMPR2 (118170000): bone morphogenetic protein receptor type-2 [K04671; EC 2.7.11.30]
- BMPR1A (118169481): bone morphogenetic protein receptor type-1A [K04673; EC 2.7.11.30]
- IFNG (118177475): interferon gamma [K04687]
- TNFSF10 (118171528): tumor necrosis factor ligand superfamily member 10 [K04721]
- IL1RAP (118171428): interleukin 1 receptor accessory protein [K04723]
- 118157591: C-X-C chemokine receptor type 2 [K05050]
- IL6R (118158282): interleukin 6 receptor [K05055]
- IL11RA (118156493): interleukin 11 receptor alpha [K05056]
- OSMR (118155723): oncostatin M receptor [K05057]
- CNTFR (118156054): ciliary neurotrophic factor receptor [K05059]
- IL6ST (118155751): interleukin 6 signal transducer [K05060]
- CSF3R (118177797): granulocyte colony-stimulating factor receptor [K05061]
- LEPR (118170957): leptin receptor [K05062]
- IL12RB1 (118179020): interleukin 12 receptor beta-1 [K05063]
- IL12RB2 (118170642): interleukin 12 receptor beta-2 [K05064]
- 118159598: granulocyte-macrophage colony-stimulating factor receptor alpha [K05066]
- IL5RA (118173291): interleukin 5 receptor alpha [K05067]
- 118160655: interleukin 2 receptor alpha [K05068]
- IL2RB (118174436): interleukin 2 receptor beta [K05069]
- IL4R (118174240): interleukin 4 receptor [K05071]
- IL7R (118156475): interleukin 7 receptor [K05072]
- 118174603: interleukin 9 receptor [K05073]
- IL21R (118174242): interleukin 21 receptor [K05075]
- IL13RA1 (118166787): interleukin 13 receptor alpha-1 [K05076]
- IL13RA2 (118166545): interleukin 13 receptor alpha-2 [K05077]
- CRLF2 (118178766): thymic stromal-derived lymphopoietin receptor [K05078]
- GHR (118155659): growth hormone receptor [K05080]
- PRLR (118156554): prolactin receptor [K05081]
- CSF1R (118173585): macrophage colony-stimulating factor 1 receptor [K05090; EC 2.7.10.1]
- IFNAR2 (118160720): interferon receptor 2 [K05131]
- IFNGR1 (118163957): interferon gamma receptor 1 [K05132]
- IFNGR2 (118160725): interferon gamma receptor 2 [K05133]
- IL10RA (118177997): interleukin 10 receptor alpha [K05134]
- IL10RB (118160721): interleukin 10 receptor beta [K05135]
- IL20RA (118164996): interleukin 20 receptor alpha [K05136]
- IL20RB (118174303): interleukin 20 receptor beta [K05137]
- 118177037: tumor necrosis factor receptor superfamily member 1B [K05141]
- TNFRSF4 (118177046): tumor necrosis factor receptor superfamily member 4 [K05142]
- TNFRSF8 (118177286): tumor necrosis factor receptor superfamily member 8 [K05145]
- TNFRSF11A (118162420): tumor necrosis factor receptor superfamily member 11A [K05147]
- TNFRSF11B (118162545): tumor necrosis factor receptor superfamily member 11B [K05148]
- TNFRSF13B (118174599): tumor necrosis factor receptor superfamily member 13B [K05150]
- TNFRSF17 (118174553): tumor necrosis factor receptor superfamily member 17 [K05153]
- TNFRSF18 (118177304): tumor necrosis factor receptor superfamily member 18 [K05154]
- TNFRSF19 (118167051): tumor necrosis factor receptor superfamily member 19 [K05155]
- TNFRSF25 (118177251): tumor necrosis factor receptor superfamily member 25 [K05160]
- EDAR (118161574): tumor necrosis factor receptor superfamily member EDAR [K05162]
- IL17RA (118178054): interleukin 17 receptor A [K05164]
- IL17RC (118157825): interleukin 17 receptor C [K05166]
- IL6 (118163291): interleukin 6 [K05405]
- IL12A (118171241): interleukin 12A [K05406]
- LIF (118174964): leukemia inhibitory factor [K05419]
- 118157409: ciliary neurotrophic factor-like [K05420]
- IL12B (118173932): interleukin 12B [K05425]
- 118161398: interleukin 7 [K05431]
- 118178727: growth hormone [K05438]
- PRL (118161327): prolactin [K05439]
- 118174756: prolactin [K05439]
- IL22 (118160315): interleukin 22 [K05445]
- CSF1 (118178376): macrophage colony-stimulating factor 1 [K05453]
- TNFSF11 (118164605): tumor necrosis factor ligand superfamily member 11 [K05473]
- TNFSF13B (118162245): tumor necrosis factor ligand superfamily member 13B [K05476]
- TNFSF15 (118175504): tumor necrosis factor ligand superfamily member 15 [K05478]
- IL18 (118178011): interleukin 18 [K05482]
- IL17C (118172988): interleukin 17C [K05491]
- BMP3 (118166651): bone morphogenetic protein 3 [K05496]
- MSTN (118169870): growth differentiation factor 8 [K05497]
- INHA (118169701): inhibin, alpha [K05500]
- GDF2 (118169266): growth differentiation factor 2 [K05503]
- GDF15 (118179214): growth differentiation factor 15 [K05504]
- CX3CL1 (118172841): C-X3-C motif chemokine 1 [K05508]
- 118156588: C-C motif chemokine 19 [K05512]
- CD4 (118159328): T-cell surface glycoprotein CD4 [K06454]
- CXCL14 (118173935): C-X-C motif chemokine 14 [K10033]
- 118176313: C-C motif chemokine 5 [K12499]
- TGFB2 (118164085): transforming growth factor beta-2 [K13376]
- TGFB3 (118167829): transforming growth factor beta-3 [K13377]
- ACVR1B (118155562): activin receptor type-1B [K13567; EC 2.7.11.30]
- ACVR1C (118170165): activin receptor type-1C [K13568; EC 2.7.11.30]
- BMPR1B (118166645): bone morphogenetic protein receptor type-1B [K13578; EC 2.7.11.30]
- ACVRL1 (118155617): activin receptor-like kinase 1 [K13594; EC 2.7.11.30]
- ACVR2B (118161743): activin receptor type-2B [K13596; EC 2.7.11.30]
- CCL20 (118171385): C-C motif chemokine 20 [K14625]
- BMP6 (118161728): bone morphogenetic protein 6 [K16620]
- BMP7 (118176794): bone morphogenetic protein 7 [K16621]
- 118177835: bone morphogenetic protein 8 [K16622]
- GDF6 (118157026): growth differentiation factor 6 [K20012]
- GDF7 (118164956): growth differentiation factor 7 [K20013]
- IL16 (118171881): interleukin 16 [K22628]
- IL31RA (118156149): interleukin 31 receptor subunit alpha [K22630]
- 118178545: interleukin 20 [K22667]
- 118170237: interferon lambda 2/3 [K22669]
- GDF9 (118173619): growth differentiation factor 9 [K22673]
- GDF10 (118169265): growth differentiation factor 10 [K22674]
- 118155528: inhibin beta C chain [K22688]
- RELL1 (118166097): RELT-like protein [K26541]
- RELL2 (118173900): RELT-like protein [K26541]

Name of this pathway: Cytokine-cytokine receptor interaction - Oxyura jamaicensis (ruddy duck)
KEGG pathway oja04060
Class: Environmental Information Processing > Signaling molecules and interaction
